Suberin biosynthesis

Organism: Manihot esculenta
Source: Plant Reactome R-MES-1119418; GO: suberin biosynthetic process (GO:0010345)

Inferred computationally, by protein orthology, from the curated rice pathway; names of forms and residue numbers follow that pathway's proteins.

Part of: Secondary metabolism

Steps, following the curated links (steps without a link are placed after those that make their inputs):

Step 1: Phenylalanine ammonia-lyase
Inputs: L-Phe
Outputs: NH3 + trans-cinnamate
Compartment: cytosol
Catalyst: Homologues of phenylalanine ammonia-lyase (LOC_OS04G43760.1), phenylalanine ammonia-lyase activity (EC 4.3.1.24)
Where:
  L-Phe = L-phenylalanine zwitterion
  trans-cinnamate = trans-cinnamic acid
  Homologues of phenylalanine ammonia-lyase (LOC_OS04G43760.1) = any of LOC110620815, LOC110625014, LOC110619505, LOC110622267, LOC110613960
Follows, from another pathway: aromatic amino acid transferase (in Phenylalanine biosynthesis I)
Leads to: step 2

Step 2: Trans-cinnamate 4-monooxygenase
Inputs: trans-cinnamate + O2 + NADPH + H+
Outputs: H2O + NADP+ + 4-coumarate
Compartment: cytosol
Catalyst: LOC110606554, trans-cinnamate 4-monooxygenase activity (EC 1.14.14.91)
Where:
  4-coumarate = trans-4-coumaric acid

Step 3: ferulate+coenzyme A+ATP->feruloyl-CoA+AMP+diphosphate
Inputs: ATP + CoA-SH + ferulate
Outputs: AMP + PPi + feruloyl-CoA
Compartment: cytosol
Catalyst: AMP-binding domain containing protein (LOC_OS02G46970.1), CoA-ligase activity
Where:
  CoA-SH = coenzyme A(4-)
  ferulate = trans-ferulic acid
  feruloyl-CoA = trans-feruloyl-CoA
  AMP-binding domain containing protein (LOC_OS02G46970.1) = any of Homologues of 4 coumarate-CoA ligase like 2 (LOC_OS02G46970.1), Homologues of 4 coumarate-CoA ligase like 1 (LOC_OS08G14760.1)
  Homologues of 4 coumarate-CoA ligase like 2 (LOC_OS02G46970.1) = any of LOC110621415, LOC110622826
  Homologues of 4 coumarate-CoA ligase like 1 (LOC_OS08G14760.1) = any of LOC110613898, LOC110631250, LOC110626457

Step 4: caffeate+coenzyme A+ATP->caffeoyl-CoA+AMP+diphosphate
Inputs: ATP + CoA-SH + caffeate
Outputs: AMP + PPi + caffeoyl-CoA
Compartment: cytosol
Catalyst: AMP-binding domain containing protein (LOC_OS02G46970.1), CoA-ligase activity
Where:
  caffeate = cis-caffeic acid

Members (11): LOC110606554, LOC110613898, LOC110613960, LOC110619505, LOC110620815, LOC110621415, LOC110622267, LOC110622826, LOC110625014, LOC110626457, LOC110631250